Organism: Thermosediminibacter litoriperuensis. Proteins placed by automatic annotation (unreviewed entries).

Other members. Genes: LZ11_00388 (A0A5S5AXW2)

Pathway: ubiquinone biosynthesis (cofactor biosynthesis) in Thermosediminibacter litoriperuensis.
